Nucleotide Salvage Pathway in synthetic bacterium JCVI-Syn3A
Subsystem of sm08_JCVI-syn3A (BeeAnka/EFMlrs), a genome-scale metabolic model of synthetic bacterium JCVI-Syn3A. It holds 31 reactions and 15 genes.
The model file names no subsystems; reactions are grouped by the subsystem or pathway that their identifiers have in BiGG, VMH, KEGG or MetaCyc, so a group may be only a fragment of its pathway.

- Adenosine + Phosphate → Adenine + D-ribose 1-phosphate in the cytosol. Purine-nucleoside phosphorylase (Adenosine) (EC 2.4.2.1), encoded by MMSYN1_0747.
- Adenine + 5-Phospho-alpha-D-ribose 1-diphosphate → AMP + Diphosphate in the cytosol. Adenine phosphoribosyltransferase (EC 2.4.2.7, 2.4.2.8), encoded by MMSYN1_0413.
- Deoxyadenosine + Phosphate ⇌ 2-Deoxy-D-ribose 1-phosphate + Adenine in the cytosol. Purine-nucleoside phosphorylase (Deoxyadenosine) (EC 2.4.2.1), encoded by MMSYN1_0747.
- Deoxyguanosine + Phosphate ⇌ 2-Deoxy-D-ribose 1-phosphate + Guanine in the cytosol. Purine-nucleoside phosphorylase (Deoxyguanosine) (EC 2.4.2.1, 2.4.2.4), encoded by MMSYN1_0747.
- Guanine + 5-Phospho-alpha-D-ribose 1-diphosphate → GMP + Diphosphate in the cytosol. Guanine phosphoribosyltransferase (EC 2.4.2.22, 2.4.2.7, 2.4.2.8), encoded by MMSYN1_0216.
- ATP + GMP → ADP + GDP in the cytosol. Guanylate kinase (GMP:ATP) (EC 2.7.4.8), encoded by MMSYN1_0203.
- GMP + H2O → Guanosine + Phosphate in the cytosol. 5'-nucleotidase (GMP) (EC 3.1.3.5), no gene assigned.
- Guanosine + Phosphate → Guanine + D-ribose 1-phosphate in the cytosol. Purine-nucleoside phosphorylase (Guanosine) (EC 2.4.2.1, 2.4.2.15), encoded by MMSYN1_0747.
- AMP + ATP → 2 ADP in the cytosol. Adenylate kinase (EC 2.7.4.3), encoded by MMSYN1_0651.
- ADP + Reduced thioredoxin → DADP + H2O + Oxidized thioredoxin in the cytosol. Ribonucleoside-diphosphate reductase (ADP) (EC 1.17.4.1), encoded by MMSYN1_0771 and MMSYN1_0772 and MMSYN1_0773.
- ATP + DAMP → ADP + DADP in the cytosol. Deoxyadenylate kinase (EC 2.7.4.11, 2.7.4.13, 2.7.4.3), encoded by MMSYN1_0651.
- GDP + Reduced thioredoxin → DGDP + H2O + Oxidized thioredoxin in the cytosol. Ribonucleoside-diphosphate reductase (GDP) (EC 1.17.4.1), encoded by MMSYN1_0771 and MMSYN1_0772 and MMSYN1_0773.
- ATP + DGMP ⇌ ADP + DGDP in the cytosol. Deoxyguanylate kinase (dGMP:ATP) (EC 2.7.4.12, 2.7.4.13, 2.7.4.8), encoded by MMSYN1_0203.
- DGDP + H+ + Phosphoenolpyruvate → DGTP + Pyruvate in the cytosol. RE2954, encoded by MMSYN1_0221.
- GDP + H+ + Phosphoenolpyruvate → GTP + Pyruvate in the cytosol. Pyruvate kinase(3) (EC 2.7.1.40), encoded by MMSYN1_0221.
- 5-Phospho-alpha-D-ribose 1-diphosphate + Uracil → Diphosphate + UMP in the cytosol. Uracil phosphoribosyltransferase (EC 2.4.2.9), encoded by MMSYN1_0798.
- ATP + UMP → ADP + UDP in the cytosol. UMP kinase (EC 2.7.4.14, 2.7.4.22, 2.7.4.4), encoded by MMSYN1_0537.
- H+ + Phosphoenolpyruvate + UDP → Pyruvate + UTP in the cytosol. Pyruvate kinase(2) (EC 2.7.1.40), encoded by MMSYN1_0221.
- Reduced thioredoxin + UDP → DUDP + H2O + Oxidized thioredoxin in the cytosol. Ribonucleoside-diphosphate reductase (UDP) (EC 1.17.4.1), encoded by MMSYN1_0771 and MMSYN1_0772 and MMSYN1_0773.
- ATP + CMP → ADP + CDP in the cytosol. Cytidylate kinase (CMP) (EC 2.7.4.14, 2.7.4.25), encoded by MMSYN1_0347.
- CDP + H+ + Phosphoenolpyruvate → CTP + Pyruvate in the cytosol. Pyruvate kinase(4) (EC 2.7.1.40), encoded by MMSYN1_0221.
- CDP + Reduced thioredoxin → DCDP + H2O + Oxidized thioredoxin in the cytosol. Ribonucleoside-diphosphate reductase (CDP) (EC 1.17.4.1), encoded by MMSYN1_0771 and MMSYN1_0772 and MMSYN1_0773.
- ATP + DCMP → ADP + DCDP in the cytosol. Cytidylate kinase (dCMP) (EC 2.7.4.13, 2.7.4.14, 2.7.4.25), encoded by MMSYN1_0347.
- DUTP + H2O → DUMP + H+ + Diphosphate in the cytosol. DUTP diphosphatase (EC 3.6.1.-, 3.6.1.23, 3.6.1.9), encoded by MMSYN1_0447.
- DUMP + H2O → Deoxyuridine + Phosphate in the cytosol. 5'-nucleotidase (dUMP) (EC 3.1.3.5, 3.1.3.89), no gene assigned.
- ATP + Deoxyuridine → ADP + DUMP + H+ in the cytosol. Deoxyuridine kinase (ATP:Deoxyuridine) (EC 2.7.1.145, 2.7.1.21), encoded by MMSYN1_0140.
- DGMP + H2O → Deoxyguanosine + Phosphate in the cytosol. 5'-nucleotidase (dGMP) (EC 3.1.3.5, 3.1.3.89), no gene assigned.
- DAMP + H2O → Deoxyadenosine + Phosphate in the cytosol. 5'-nucleotidase (dAMP) (EC 3.1.3.5, 3.1.3.89), no gene assigned.
- ATP + H+ + Nicotinate D-ribonucleotide → Deamino-NAD+ + Diphosphate in the cytosol. Nicotinate-nucleotide adenylyltransferase (EC 2.7.7.1, 2.7.7.18), encoded by MMSYN1_0380.
- ATP + Thymidine → ADP + DTMP + H+ in the cytosol. Thymidine kinase (ATP:thymidine) (EC 2.7.1.145, 2.7.1.21), encoded by MMSYN1_0140.
- DTMP + H2O → Phosphate + Thymidine in the cytosol. 5'-nucleotidase (dTMP) (EC 3.1.3.35, 3.1.3.5, 3.1.3.89), no gene assigned.

Genes: MMSYN1_0413, MMSYN1_0747, MMSYN1_0651, MMSYN1_0771, MMSYN1_0772, MMSYN1_0773, MMSYN1_0216, MMSYN1_0203, MMSYN1_0221, MMSYN1_0798, MMSYN1_0537, MMSYN1_0347, MMSYN1_0140, MMSYN1_0447, MMSYN1_0380